Cellular respiration > pyruvate oxidation > mitochondrial pyruvate dehydrogenase complex > component E1 heterodimer > subunit beta
Micromonas commoda, MapMan bin assignment (PLAZA 5.0)

Identifier: 2.2.1.1.2
Parent bin: Cellular respiration > pyruvate oxidation > mitochondrial pyruvate dehydrogenase complex > component E1 heterodimer

Genes assigned to this bin (1):
- MCO04G250
